# Gastric cancer - Lutra lutra (Eurasian river otter)
KEGG pathway llv05226
Organism: Lutra lutra (Eurasian river otter) (Eukaryotes > Animals > Mammals > Carnivora)
Projected from a reference pathway through KEGG orthologs, so not all of it need apply to this organism.
Class: Human Diseases > Cancer: specific types

Gastric cancer (GC) is one of the world's most common cancers. According to Lauren's histological classification gastric cancer is divided into two distinct histological groups - the intestinal and diffuse types. Several genetic changes have been identified in intestinal-type GC. The intestinal metaplasia is characterized by mutations in p53 gene, reduced expression of retinoic acid receptor beta (RAR-beta) and hTERT expression. Gastric adenomas furthermore display mutations in the APC gene, reduced p27 expression and cyclin E amplification. In addition, amplification and overexpression of c-ErbB2, reduced TGF-beta receptor type I (TGFBRI) expression and complete loss of p27 expression are commonly observed in more advanced GC. The main molecular changes observed in diffuse-type GCs include loss of E-cadherin function by mutations in CDH1 and amplification of MET and FGFR2F.

[Interactions and regulation (reference wiring, genes placed by orthology)]
CDX2 induces expression of CDH17, REG4 and 125080471 [ABCB1].
CDX2 represses expression of SHH.
WNT1 group (WNT1, WNT2, WNT2B, WNT3, WNT3A, WNT4, WNT5A, WNT5B, WNT6, WNT7B, WNT7A, WNT8B, WNT8A, WNT9B, WNT9A, WNT10A, WNT10B, WNT11, WNT16) activates the complex of LRP5/LRP6 + FZD1 group (FZD1, FZD7, FZD2, FZD3, FZD4, FZD5, FZD8, FZD6, FZD10, FZD9).
FZD1 group activates DVL2/DVL1/DVL3.
DVL2/DVL1/DVL3 binds FRAT1/FRAT2.
DVL2/DVL1/DVL3 inhibits GSK3B.
The complex of AXIN1/AXIN2 + APC2/APC + GSK3B inhibits the complex of CSNK1A1/125096218 [CSNK1A] + CTNNB1 by phosphorylation.
CTNNB1 activates TCF7 group (TCF7, TCF7L1, TCF7L2, LEF1).
TCF7 group induces expression of MYC and CCND1.
Retinoate/9-cis-Retinoic acid activates the complex of RARB + RXRA/RXRB/RXRG (this link is lost in the disease state).
TP53 has lost its interaction with CDKN1A, GADD45G/GADD45B/GADD45A, BAX/125086017 [BAX], BAK1, DDB2 and POLK.
EGF activates the complex of ERBB2 + EGFR.
The complex of ERBB2 + EGFR activates SHC1 group (SHC1, SHC2, SHC3, SHC4) and PIK3CD group (PIK3CD, PIK3CA, PIK3CB, PIK3R2, PIK3R3, PIK3R1).
SHC1 group activates GRB2.
GRB2 activates SOS2/SOS1.
SOS2/SOS1 activates HRAS/KRAS/NRAS.
HRAS/KRAS/NRAS activates ARAF/BRAF/RAF1.
ARAF/BRAF/RAF1 activates MAP2K1/MAP2K2 by phosphorylation.
MAP2K1/MAP2K2 activates MAPK1/MAPK3 by phosphorylation.
PIK3CD group activates Phosphatidylinositol-3,4,5-trisphosphate.
Phosphatidylinositol-3,4,5-trisphosphate activates AKT3/AKT2/AKT1.
AKT3/AKT2/AKT1 indirectly activates MTOR.
AKT3/AKT2/AKT1 inhibits TP53 by phosphorylation.
TP53 inhibits BCL2.
MTOR activates RPS6KB2/RPS6KB1.
TERT activates DNA.
TGFB1/TGFB2/TGFB3 activates the complex of TGFBR1 + TGFBR2.
The complex of TGFBR1 + TGFBR2 has lost its interaction with SMAD2/SMAD3.
SMAD2/SMAD3 binds SMAD4.
SMAD2/SMAD3 induces expression of CDKN2B and CDKN1A (this link is lost in the disease state).
CDKN1B inhibits the complex of CCNE1/CCNE2 + CDK2 (this link is lost in the disease state).
The complex of CCNE1/CCNE2 + CDK2 phosphorylates RB1.
RB1 dissociates from E2F1/E2F2/E2F3.
125089117 [CDH1]/125089388 [CDH1] binds CTNNA3/CTNNA1/CTNNA2 and JUP/125082256 [JUP].
125089117 [CDH1]/125089388 [CDH1] binds CTNNB1 (missing interaction).
HGF activates MET.
MET activates GRB2 and GAB1.
GAB1 activates PIK3CD group.
AKT3/AKT2/AKT1 inhibits GSK3B.
FGF1 group (FGF1, FGF2, FGF3, FGF4, FGF8, FGF22, FGF16, FGF17, FGF5, FGF20, FGF9, FGF10, FGF18, FGF7, FGF6, FGF19, FGF21, FGF23) activates FGFR2.
FGFR2 activates GRB2 and GAB1.
TERT activates DNA.
TP53 induces expression of CDKN1A, GADD45G/GADD45B/GADD45A, BAX/125086017 [BAX], BAK1, DDB2 and POLK (this link is lost in the disease state).

[Genes]
WNT2 (125081085): protein Wnt-2 [K00182]
WNT2B (125098175): protein Wnt-2b isoform X1 [K00182]
WNT3 (125088073): proto-oncogene Wnt-3 isoform X1 [K00312]
WNT3A (125101036): protein Wnt-3a [K00312]
WNT4 (125098580): protein Wnt-4 isoform X1 [K00408]
WNT5A (125078671): protein Wnt-5a isoform X1 [K00444]
WNT5B (125107157): protein Wnt-5b isoform X1 [K00444]
WNT6 (125095143): protein Wnt-6 [K00445]
WNT7B (125107901): protein Wnt-7b isoform X1 [K00572]
WNT7A (125108174): protein Wnt-7a [K00572]
WNT8B (125085171): protein Wnt-8b [K00714]
WNT8A (125100301): protein Wnt-8a [K00714]
PIK3CD (125096824): phosphatidylinositol 4,5-bisphosphate 3-kinase catalytic subunit delta isoform isoform X1 [K00922; EC 2.7.1.153]
PIK3CA (125100627): phosphatidylinositol 4,5-bisphosphate 3-kinase catalytic subunit alpha isoform [K00922; EC 2.7.1.153]
PIK3CB (125103868): phosphatidylinositol 4,5-bisphosphate 3-kinase catalytic subunit beta isoform [K00922; EC 2.7.1.153]
WNT9B (125088110): protein Wnt-9b [K01064]
WNT9A (125100593): protein Wnt-9a isoform X1 [K01064]
WNT10A (125096183): protein Wnt-10a isoform X1 [K01357]
WNT10B (125107986): protein Wnt-10b [K01357]
WNT11 (125079445): LOW QUALITY PROTEIN: protein Wnt-11-like [K01384]
WNT16 (125080356): protein Wnt-16 [K01558]
APC2 (125088522): adenomatous polyposis coli protein 2-like isoform X1 [K02085]
APC (125100483): adenomatous polyposis coli protein isoform X1 [K02085]
CTNNB1 (125106092): catenin beta 1 [K02105]
AXIN1 (125090605): axin-1 isoform X1 [K02157]
125086017: apoptosis regulator BAX-like [K02159]
BAX (125089829): apoptosis regulator BAX [K02159]
BCL2 (125081686): apoptosis regulator Bcl-2 isoform X1 [K02161]
CDK2 (125106521): LOW QUALITY PROTEIN: cyclin-dependent kinase 2-like [K02206; EC 2.7.11.22]
FZD2 (125087982): frizzled 2 [K02235]
FZD3 (125092957): frizzled 3 [K02329]
DVL2 (125087806): segment polarity protein dishevelled [K02353]
DVL1 (125097045): segment polarity protein dishevelled [K02353]
DVL3 (125101157): segment polarity protein dishevelled [K02353]
FZD4 (125078464): frizzled-4 [K02354]
FZD5 (125095037): frizzled 5/8 [K02375]
FZD8 (125107368): frizzled 5/8 [K02375]
FZD6 (125098261): frizzled 6 [K02376]
FZD1 (125080933): frizzled 1/7 [K02432]
FZD7 (125095704): frizzled 1/7 [K02432]
TCF7 (125099902): transcription factor 7 isoform X1 [K02620]
PIK3R2 (125082268): phosphatidylinositol 3-kinase regulatory subunit beta [K02649]
PIK3R3 (125097558): phosphatidylinositol 3-kinase regulatory subunit gamma [K02649]
PIK3R1 (125099801): phosphatidylinositol 3-kinase regulatory subunit alpha isoform X1 [K02649]
HRAS (125078621): GTPase HRas isoform X1 [K02833]
FZD10 (125082700): frizzled-10 [K02842]
FZD9 (125090242): frizzled-9 [K02842]
LRP5 (125078425): low-density lipoprotein receptor-related protein 5 [K03068]
LRP6 (125106478): low-density lipoprotein receptor-related protein 6 [K03068]
FRAT1 (125085157): frequently rearranged in advanced T-cell lymphomas 1 [K03069]
GSK3B (125097853): glycogen synthase kinase-3 beta isoform X1 [K03083; EC 2.7.11.26]
FRAT2 (125085133): frequently rearranged in advanced T-cell lymphomas 2 [K03096]
SOS2 (125104149): son of sevenless [K03099]
SOS1 (125109653): son of sevenless [K03099]
WNT1 (125107370): proto-oncogene Wnt-1 [K03209]
POLK (125099728): DNA polymerase kappa-like [K03511; EC 2.7.7.7]
EGF (125093282): epidermal growth factor [K04357]
FGF3 (125079901): fibroblast growth factor 3-like [K04358]
FGF4 (125080009): fibroblast growth factor 4 [K04358]
FGF8 (125084892): fibroblast growth factor 8 isoform X1 [K04358]
FGF22 (125087595): uncharacterized protein LOC125087595 isoform X1 [K04358]
FGF16 (125092033): fibroblast growth factor 16 [K04358]
FGF17 (125092847): fibroblast growth factor 17 [K04358]
FGF5 (125093906): fibroblast growth factor 5 isoform X1 [K04358]
FGF20 (125094273): fibroblast growth factor 20 [K04358]
FGF9 (125096172): fibroblast growth factor 9 [K04358]
FGF10 (125100815): fibroblast growth factor 10 [K04358]
FGF18 (125100891): fibroblast growth factor 18 isoform X1 [K04358]
FGF7 (125105389): fibroblast growth factor 7 isoform X1 [K04358]
FGF6 (125107865): fibroblast growth factor 6 [K04358]
EGFR (125080419): epidermal growth factor receptor [K04361; EC 2.7.10.1]
GRB2 (125087106): growth factor receptor-bound protein 2 [K04364]
BRAF (125080584): serine/threonine-protein kinase B-raf isoform X1 [K04365; EC 2.7.11.1]
RAF1 (125108469): RAF proto-oncogene serine/threonine-protein kinase isoform X1 [K04366; EC 2.7.11.1]
MAP2K1 (125105594): dual specificity mitogen-activated protein kinase kinase 1 isoform X1 [K04368; EC 2.7.12.2]
MAP2K2 (125086704): dual specificity mitogen-activated protein kinase kinase 2 [K04369; EC 2.7.12.2]
MAPK1 (125081690): mitogen-activated protein kinase 1 [K04371; EC 2.7.11.24]
MAPK3 (125090203): mitogen-activated protein kinase 3 [K04371; EC 2.7.11.24]
MYC (125098611): myc proto-oncogene protein [K04377]
AXIN2 (125087597): axin-2 isoform X1 [K04385]
TGFBR2 (125105441): TGF-beta receptor type-2 isoform X1 [K04388; EC 2.7.11.30]
GADD45G (125084011): growth arrest and DNA damage-inducible protein GADD45 gamma [K04402]
GADD45B (125087160): growth arrest and DNA damage-inducible protein GADD45 beta [K04402]
GADD45A (125098822): growth arrest and DNA damage-inducible protein GADD45 alpha [K04402]
TP53 (125087037): cellular tumor antigen p53 isoform X1 [K04451]
AKT3 (125086439): RAC-gamma serine/threonine-protein kinase isoform X1 [K04456; EC 2.7.11.1]
AKT2 (125089561): RAC-beta serine/threonine-protein kinase isoform X1 [K04456; EC 2.7.11.1]
AKT1 (125104283): RAC-alpha serine/threonine-protein kinase [K04456; EC 2.7.11.1]
TCF7L1 (125108462): transcription factor 7-like 1 isoform X1 [K04490]
TCF7L2 (125084325): transcription factor 7-like 2 isoform X1 [K04491]
LEF1 (125093264): lymphoid enhancer-binding factor 1 isoform X1 [K04492]
SMAD2 (125081717): mothers against decapentaplegic homolog 2 [K04500]
SMAD4 (125082527): mothers against decapentaplegic homolog 4 [K04501]
CCND1 (125078419): G1/S-specific cyclin-D1 [K04503]
TGFBR1 (125083498): TGF-beta receptor type-1 isoform X1 [K04674; EC 2.7.11.30]
CDKN2B (125083921): cyclin-dependent kinase inhibitor 2B [K04685]
RPS6KB2 (125079637): ribosomal protein S6 kinase beta-2 isoform X1 [K04688; EC 2.7.11.1]
RPS6KB1 (125088191): ribosomal protein S6 kinase beta-1 isoform X1 [K04688; EC 2.7.11.1]
ERBB2 (125087205): receptor tyrosine-protein kinase erbB-2 [K05083; EC 2.7.10.1]
FGFR2 (125084713): fibroblast growth factor receptor 2 isoform X1 [K05093; EC 2.7.10.1]
MET (125080939): hepatocyte growth factor receptor isoform X1 [K05099; EC 2.7.10.1]
HGF (125081138): hepatocyte growth factor isoform X1 [K05460]
125080471: ATP-dependent translocase ABCB1 isoform X1 [K05658; EC 7.6.2.2]
125089117: cadherin-1-like [K05689]
125089388: cadherin-1 [K05689]
CTNNA3 (125084481): catenin alpha-3 isoform X1 [K05691]
CTNNA1 (125100014): catenin alpha-1 [K05691]
CTNNA2 (125109190): catenin alpha-2 isoform X1 [K05691]
SHC1 (125086356): SHC-transforming protein 1 [K06279]
RB1 (125096420): retinoblastoma-associated protein [K06618]
E2F3 (125102168): transcription factor E2F3 isoform X1 [K06620]
CDKN1B (125106593): cyclin-dependent kinase inhibitor 1B [K06624]
CDKN1A (125102743): cyclin-dependent kinase inhibitor 1A [K06625]
CCNE1 (125089714): G1\/S-specific cyclin-E1 isoform X1 [K06626]
CCNE2 (125096979): G1\/S-specific cyclin-E2 [K06626]
CDH17 (125098686): cadherin 17, LI cadherin [K06811]
MTOR (125097001): serine/threonine-protein kinase mTOR [K07203; EC 2.7.11.1]
KRAS (125106241): GTPase KRas isoform X1 [K07827]
NRAS (125098043): GTPase NRas [K07828]
RXRA (125083110): retinoic acid receptor RXR-alpha [K08524]
RXRB (125102136): retinoic acid receptor RXR-beta isoform X1 [K08525]
RXRG (125085901): retinoic acid receptor RXR-gamma isoform X1 [K08526]
RARB (125105140): retinoic acid receptor beta isoform X1 [K08528]
MLH1 (125106639): DNA mismatch repair protein MLH1 [K08734]
ARAF (125091395): serine/threonine-protein kinase A-Raf [K08845; EC 2.7.11.1]
125096218: LOW QUALITY PROTEIN: casein kinase I-like [K08957; EC 2.7.11.1]
CSNK1A1 (125099793): casein kinase I isoform X1 [K08957; EC 2.7.11.1]
E2F2 (125097872): transcription factor E2F2 isoform X1 [K09389]
GAB1 (125092990): GRB2-associated-binding protein 1 [K09593]
125082256: LOW QUALITY PROTEIN: junction plakoglobin-like [K10056]
JUP (125087544): junction plakoglobin [K10056]
DDB2 (125078755): DNA damage-binding protein 2 [K10140]
TERT (125100621): telomerase reverse transcriptase-like isoform X1 [K11126; EC 2.7.7.49]
SHH (125081422): sonic hedgehog protein [K11988]
TGFB1 (125089683): transforming growth factor beta-1 proprotein isoform X1 [K13375]
TGFB2 (125085760): LOW QUALITY PROTEIN: transforming growth factor beta-2 proprotein-like [K13376]
TGFB3 (125103650): transforming growth factor beta-3 [K13377]
BAK1 (125102734): bcl-2 homologous antagonist/killer [K14021]
SHC2 (125087478): SHC-transforming protein 2 [K17447]
SHC3 (125083737): SHC-transforming protein 3 [K17448]
SHC4 (125105042): SHC-transforming protein 4 [K17449]
E2F1 (125109172): transcription factor E2F1 isoform X1 [K17454]
FGF1 (125100276): fibroblast growth factor 1 isoform X1 [K18496]
FGF2 (125093355): fibroblast growth factor 2 [K18497]
CDX2 (125096239): homeobox protein CDX-2 isoform X1 [K22234]
REG4 (125098167): regenerating islet-derived protein 4 [K22244]
FGF23 (125107879): fibroblast growth factor 23-like [K22428]
FGF21 (125088958): fibroblast growth factor 21-like [K22429]
FGF19 (125079900): fibroblast growth factor 19-like [K22603]
SMAD3 (125105231): mothers against decapentaplegic homolog 3 [K23605]
